Chorismate biosynthesis in Filimonas lacunae

Class: Metabolic intermediate biosynthesis. Proteins placed by automatic annotation (unreviewed entries).

Sub-pathway: chorismate from D-erythrose 4-phosphate and phosphoenolpyruvate
Step 3 of 7: 3-dehydroquinate dehydratase (EC 4.2.1.10). Genes: aroQ (SAMN05421788_11599, A0A173MC33)
  3-dehydroquinate = 3-dehydroshikimate + H2O [RHEA:21096]
Step 5 of 7: shikimate kinase (EC 2.7.1.71). Genes: aroK (SAMN05421788_112202, A0A1N7RFR5)
  shikimate + ATP = 3-phosphoshikimate + ADP + H(+) [RHEA:13121]
Step 6 of 7: 3-phosphoshikimate 1-carboxyvinyltransferase (EC 2.5.1.19). Genes: aroA (SAMN05421788_11450, A0A173MLV4)
  3-phosphoshikimate + phosphoenolpyruvate = 5-O-(1-carboxyvinyl)-3-phosphoshikimate + phosphate [RHEA:21256]
Step 7 of 7: chorismate synthase (EC 4.2.3.5). Genes: aroC (SAMN05421788_11449, A0A1N7RFV8)
  5-O-(1-carboxyvinyl)-3-phosphoshikimate = chorismate + phosphate [RHEA:21020]
